EMBL GEMs Deinococcus soli Cha et al 2016 N5: Nitrogen metabolism
Organism: Deinococcus soli Cha et al 2016 N5
6 reactions and 3 genes.
The model file names no subsystems; reactions are grouped by the subsystem or pathway that their identifiers have in BiGG, VMH, KEGG or MetaCyc, so a group may be only a fragment of its pathway.

- Agmatine + H2O => H+ + Ammonium + N-Carbamoylputrescine in the cytosol. Agmatine deaminase (EC 3.5.3.12), encoded by WP_046843777.1.
- 2 H+ + 2 H2O + N-Carbamoylputrescine => Bicarbonate + Ammonium + Putrescine in the cytosol. N-carbamoylputrescine amidohydrolase, no gene assigned.
- CO2 + 5,10-Methylenetetrahydrofolate + NADH + Ammonium => Glycine + NAD+ + 5,6,7,8-Tetrahydrofolate in the cytosol. GLYCL 2 (EC 2.1.2.10), encoded by WP_081424594.1.
- CO2 + H2O <=> Carbonic acid in the cytosol. Carboxylic acid dissociation, encoded by WP_046843790.1.
- NADH + 2 Nitric oxide + 2 O2 => H+ + NAD+ + 2 Nitrate in the cytosol. Nitric oxide dioxygenase (EC 1.14.12.17), no gene assigned.
- 3 Menaquinol 8 [cytosol] + 2 H+ [periplasm] + Nitrite [periplasm] => 3 Menaquinone 8 [cytosol] + 2 H2O [periplasm] + Ammonium [periplasm]. Nitrite Reductase (Menaquinole-8, periplasm), no gene assigned.